MapMan bin: Amino acid metabolism > biosynthesis > aspartate family > aspartate-derived amino acids > methionine > salvage pathway > methylthioribose-1-phosphate isomerase (MTI)
Species: Magnolia biondii
Database: MapMan bin assignment (PLAZA 5.0)
Identifier: 4.1.2.2.6.4.3
Parent bin: Amino acid metabolism > biosynthesis > aspartate family > aspartate-derived amino acids > methionine > salvage pathway

Genes assigned to this bin (1):
- MBI19_g05299_MAGBIO
